Aeromonas_bestiarum_S11_bc11_testmultiplegenomes (TheMEMOLab/SalmonMicrobialGenomeAtlas_SMGA): Amino sugar and nucleotide sugar metabolism
Organism: Aeromonas bestiarum
13 reactions and 15 genes.
The model file names no subsystems; reactions are grouped by the subsystem or pathway that their identifiers have in BiGG, VMH, KEGG or MetaCyc, so a group may be only a fragment of its pathway.

- H2O + N,N'-diacetylchitobiose => 2 N-Acetyl-D-glucosamine in the cytosol. chitobiose N acetylglucosaminohydrolase (EC 3.2.1.52), encoded by Aeromonas_bestiarum_S11_bc11__testmultiplegenomes.RAST.CDS.3304 or Aeromonas_bestiarum_S11_bc11__testmultiplegenomes.RAST.CDS.1602 or Aeromonas_bestiarum_S11_bc11__testmultiplegenomes.RAST.CDS.1603.
- ATP + N-Acetyl-D-glucosamine => H+ + ADP + N-Acetyl-D-glucosamine 6-phosphate in the cytosol. ATP N acetyl D glucosamine 6 phosphotransferase (EC 2.7.1.59), encoded by Aeromonas_bestiarum_S11_bc11__testmultiplegenomes.RAST.CDS.3601.
- H2O + N-Acetyl-D-glucosamine 6-phosphate <=> Acetate + D-Glucosamine 6-phosphate in the cytosol. N Acetyl D glucosamine 6 phosphate amidohydrolase (EC 3.5.1.25), encoded by Aeromonas_bestiarum_S11_bc11__testmultiplegenomes.RAST.CDS.3307 or Aeromonas_bestiarum_S11_bc11__testmultiplegenomes.RAST.CDS.1172.
- H2O + D-Glucosamine 6-phosphate => Ammonium + D-Fructose 6-phosphate in the cytosol. D glucosamine 6 phosphate aminohydrolase ketol isomerizing (EC 3.5.99.6), encoded by Aeromonas_bestiarum_S11_bc11__testmultiplegenomes.RAST.CDS.3306.
- D-Glucosamine 1-phosphate <=> D-Glucosamine 6-phosphate in the cytosol. D Glucosamine 1 phosphate 1 6 phosphomutase (EC 5.4.2.10), encoded by Aeromonas_bestiarum_S11_bc11__testmultiplegenomes.RAST.CDS.1401.
- H2O + Phosphoenolpyruvate + N-Acetyl-D-mannosamine => Phosphate + N-Acetylneuraminate in the cytosol. phosphoenolpyruvate N acetyl D mannosamine C 1 carboxyvinyltransferase phosphate hydrolysing 2 carboxy 2 oxoethyl forming (EC 2.5.1.56, 4.1.3.19), encoded by Aeromonas_bestiarum_S11_bc11__testmultiplegenomes.RAST.CDS.3017.
- NADP+ + UDP-N-acetylmuramate <=> H+ + NADPH + UDP-N-acetyl-3-O-(1-carboxyvinyl)-D-glucosamine in the cytosol. UDP N acetylmuramate NADP plus oxidoreductase (EC 1.1.1.158, 1.3.1.98), encoded by Aeromonas_bestiarum_S11_bc11__testmultiplegenomes.RAST.CDS.654.
- Acetyl-CoA + D-Glucosamine 1-phosphate => H+ + CoA + N-Acetyl-D-glucosamine 1-phosphate in the cytosol. Acetyl CoA D glucosamine 1 phosphate N acetyltransferase (EC 2.3.1.157), encoded by Aeromonas_bestiarum_S11_bc11__testmultiplegenomes.RAST.CDS.391 and Aeromonas_bestiarum_S11_bc11__testmultiplegenomes.RAST.CDS.391.
- UTP + N-Acetyl-D-glucosamine 1-phosphate => Diphosphate + UDP-N-acetyl-D-glucosamine in the cytosol. UTP N acetyl alpha D glucosamine 1 phosphate uridylyltransferase (EC 2.7.7.23), encoded by Aeromonas_bestiarum_S11_bc11__testmultiplegenomes.RAST.CDS.391 and Aeromonas_bestiarum_S11_bc11__testmultiplegenomes.RAST.CDS.391.
- Phosphoenolpyruvate + UDP-N-acetyl-D-glucosamine => Phosphate + UDP-N-acetyl-3-O-(1-carboxyvinyl)-D-glucosamine in the cytosol. Phosphoenolpyruvate UDP N acetyl D glucosamine 1 carboxyvinyl transferase (EC 2.5.1.7), encoded by Aeromonas_bestiarum_S11_bc11__testmultiplegenomes.RAST.CDS.757.
- NAD+ + UDP-D-glucuronate => CO2 + NADH + udp4kp in the cytosol. R07658 (EC 1.1.1.305), encoded by Aeromonas_bestiarum_S11_bc11__testmultiplegenomes.RAST.CDS.1371.
- L-Glutamate + udp4kp <=> 2-Oxoglutarate + udpadolarab in the cytosol. R07659 (EC 2.6.1.87, 2.6.1.92), encoded by Aeromonas_bestiarum_S11_bc11__testmultiplegenomes.RAST.CDS.1373 or Aeromonas_bestiarum_S11_bc11__testmultiplegenomes.RAST.CDS.1374.
- 10-Formyltetrahydrofolate + udpadolarab <=> H+ + 5,6,7,8-Tetrahydrofolate + u5dpb in the cytosol. R07660 (EC 2.1.2.13), encoded by Aeromonas_bestiarum_S11_bc11__testmultiplegenomes.RAST.CDS.1371.

Genes: Aeromonas_bestiarum_S11_bc11__testmultiplegenomes.RAST.CDS.3304, Aeromonas_bestiarum_S11_bc11__testmultiplegenomes.RAST.CDS.1602, Aeromonas_bestiarum_S11_bc11__testmultiplegenomes.RAST.CDS.1603, Aeromonas_bestiarum_S11_bc11__testmultiplegenomes.RAST.CDS.391, Aeromonas_bestiarum_S11_bc11__testmultiplegenomes.RAST.CDS.757, Aeromonas_bestiarum_S11_bc11__testmultiplegenomes.RAST.CDS.3306, Aeromonas_bestiarum_S11_bc11__testmultiplegenomes.RAST.CDS.3601, Aeromonas_bestiarum_S11_bc11__testmultiplegenomes.RAST.CDS.3017, Aeromonas_bestiarum_S11_bc11__testmultiplegenomes.RAST.CDS.3307, Aeromonas_bestiarum_S11_bc11__testmultiplegenomes.RAST.CDS.1172, Aeromonas_bestiarum_S11_bc11__testmultiplegenomes.RAST.CDS.1401, Aeromonas_bestiarum_S11_bc11__testmultiplegenomes.RAST.CDS.654, Aeromonas_bestiarum_S11_bc11__testmultiplegenomes.RAST.CDS.1371, Aeromonas_bestiarum_S11_bc11__testmultiplegenomes.RAST.CDS.1373, Aeromonas_bestiarum_S11_bc11__testmultiplegenomes.RAST.CDS.1374